# Mycobacterium marinum H01

Carbohydrate-active enzymes of this genome, by CAZy family (locus or protein name [GenBank protein]).
Taxonomy ID: 1781
Lineage: cellular organisms; Bacteria; Bacillati; Actinomycetota; Actinomycetes; Mycobacteriales; Mycobacteriaceae; Mycobacterium; Mycobacterium ulcerans group
Glycoside Hydrolases (GH) in 42 proteins; GlycosylTransferases (GT) in 48 proteins; Carbohydrate Esterases (CE) in 17 proteins; Carbohydrate-Binding Modules (CBM) in 10 proteins

GH3
  MML61_02370 [WCS18788.1]
  MML61_02030 [WCS20730.1]
GH6
  MML61_00550 [WCS21139.1]
GH13
  MML61_01540 (TreS) [WCS18644.1]
  MML61_11830 (TreY) [WCS20428.1]
  MML61_19795 [WCS17082.1]
  MML61_13710 [WCS16076.1]
  MML61_18915 [WCS16936.1]
GH15
  MML61_18395 [WCS16859.1]
GH16
  MML61_02715 [WCS18851.1]
  MML61_14460 [WCS16209.1]
GH18
  MML61_09835 [WCS20075.1]
GH23
  MML61_18670 [WCS21000.1]
GH29
  MML61_14175 [WCS16157.1]
GH38
  MML61_04850 [WCS19199.1]
GH57
  MML61_08150 [WCS20830.1]
GH64
  MML61_12640 [WCS20565.1]
GH65
  MML61_11200 (OtsB) [WCS20319.1]
  MML61_05680 [WCS19355.1]
GH65+CBM32
  MML61_09350 [WCS19988.1]
GH76
  MML61_03170 [WCS18928.1]
GH77
  MML61_13265 (MalQ) [WCS20674.1]
GH92
  MML61_04675 [WCS19169.1]
GH178
  MML61_14570 [WCS16228.1]
GH183
  MML61_12850 [WCS20603.1]
  MML61_25795 [WCS18132.1]
GHnc
  MML61_27715 [WCS21201.1]
  MML61_27110 [WCS18346.1]
  MML61_13805 [WCS16094.1]
  MML61_20580 [WCS17211.1]
  MML61_19260 [WCS16992.1]
  MML61_22900 [WCS17609.1]
  MML61_21905 [WCS17431.1]
  MML61_14730 [WCS16258.1]
  MML61_14540 [WCS16223.1]
  MML61_21820 [WCS17418.1]
GHnc+GHnc
  MML61_11535 (fragment) [WCS20378.1]
GT1
  MML61_08515 [WCS19847.1]
  MML61_00755 [WCS18499.1]
  MML61_09655 [WCS20043.1]
  MML61_11700 [WCS20406.1]
GT2
  MML61_11605 [WCS20390.1]
  MML61_05055 (MftF) [WCS19239.1]
  MML61_11495 [WCS20370.1]
  MML61_11690 [WCS20404.1]
  MML61_11680 [WCS20402.1]
  MML61_11505 [WCS20372.1]
  MML61_06355 [WCS19470.1]
  MML61_26425 [WCS18229.1]
  MML61_04330 [WCS19111.1]
  MML61_26495 [WCS18236.1]
  MML61_26620 [WCS18260.1]
  MML61_25340 [WCS18056.1]
GT4
  MML61_12710 (fragment) [WCS20899.1]
  MML61_03925 (MshA) [WCS19051.1]
  MML61_13085 [WCS20646.1]
  MML61_08145 [WCS19784.1]
  MML61_02275 [WCS18772.1]
  MML61_04420 [WCS19127.1]
  MML61_10465 [WCS20190.1]
  MML61_20655 (GlgA) [WCS17225.1]
  MML61_15905 (PimB) [WCS16456.1]
  MML61_14580 [WCS16230.1]
  MML61_22080 [WCS17464.1]
GT20
  MML61_24525 [WCS17902.1]
GT26
  MML61_22020 [WCS17452.1]
GT28
  MML61_15710 (MurG) [WCS16422.1]
GT35
  MML61_12760 (fragment) [WCS20901.1]
GT39
  MML61_21965 [WCS17443.1]
GT51
  MML61_00400 [WCS18437.1]
  MML61_25550 (Pona2) [WCS18088.1]
GT53
  MML61_26535 [WCS18243.1]
  MML61_26545 (EmbB) [WCS18245.1]
  MML61_26540 [WCS18244.1]
GT81
  MML61_20675 [WCS17229.1]
GT83
  MML61_12150 [WCS20482.1]
GT85
  MML61_26530 [WCS18242.1]
GT87
  MML61_15870 [WCS16450.1]
  MML61_20970 [WCS17280.1]
GT89
  MML61_26605 [WCS18257.1]
GT119
  MML61_00150 [WCS18398.1]
  MML61_15715 (FtsW) [WCS16423.1]
GTnc
  MML61_10000 (AftC) [WCS20105.1]
GTnc+GT4
  MML61_22035 [WCS17455.1]
CE1
  MML61_26595 [WCS18255.1]
  MML61_01555 (Ag85C) [WCS18647.1]
  MML61_26600 (Ag85A) [WCS18256.1]
  MML61_22285 [WCS17500.1]
  MML61_13830 (Ag85B) [WCS16098.1]
CE4
  MML61_06035 (PuuE) [WCS19413.1]
  MML61_21425 [WCS17355.1]
CE5
  MML61_19000 [WCS21012.1]
  MML61_14490 [WCS20927.1]
  MML61_12045 [WCS20465.1]
  MML61_05445 [WCS19311.1]
  MML61_05450 [WCS19312.1]
  MML61_14625 [WCS16239.1]
  MML61_25955 [WCS18156.1]
CE9
  MML61_05925 (NagA) [WCS19396.1]
CE14
  MML61_20930 (MshB) [WCS17275.1]
  MML61_21490 (McA) [WCS17367.1]
CBM2
  MML61_23600 (fragment) [WCS21084.1]
  MML61_14720 [WCS16256.1]
CBM2+CBM2+GH18
  MML61_20910 [WCS17272.1]
CBM13
  MML61_19375 [WCS17013.1]
CBM48+GH13
  MML61_11835 (GlgX) [WCS20429.1]
  MML61_11825 (TreZ) [WCS20427.1]
  MML61_17410 (GlgX) [WCS16694.1]
  MML61_19800 (GlgB) [WCS17083.1]
CBM50
  MML61_18655 [WCS16906.1]